Organism: Bordetella pertussis 18323. Proteins placed by automatic annotation (unreviewed entries).

Sub-pathway: L-leucine from 3-methyl-2-oxobutanoate
Step 1 of 4: 2-isopropylmalate synthase (EC 2.3.3.13). Genes: leuA (BN118_0508, A0A0U1RN11)
  3-methyl-2-oxobutanoate + acetyl-CoA + H2O = (2S)-2-isopropylmalate + CoA + H(+) [RHEA:21524]
Step 2 of 4: 3-isopropylmalate dehydratase (EC 4.2.1.33). Genes: leuC (BN118_1137, A0A0T7CLT0), leuD (BN118_1138, A0A0T7CM11), leuD (BN118_1997, A0A0T7CP77)
  (2R,3S)-3-isopropylmalate = (2S)-2-isopropylmalate [RHEA:32287]
Step 3 of 4: 3-isopropylmalate dehydrogenase (EC 1.1.1.85). Genes: leuB (BN118_1139, A0A0T7CM12)
  (2R,3S)-3-isopropylmalate + NAD(+) = 4-methyl-2-oxopentanoate + CO2 + NADH [RHEA:32271]
Step 4 of 4: branched-chain-amino-acid transaminase (EC 2.6.1.42). Genes: BN118_2688 (A0A0T7CRH8)
  L-leucine + 2-oxoglutarate = 4-methyl-2-oxopentanoate + L-glutamate [RHEA:18321]
  L-isoleucine + 2-oxoglutarate = (S)-3-methyl-2-oxopentanoate + L-glutamate [RHEA:24801]
  L-valine + 2-oxoglutarate = 3-methyl-2-oxobutanoate + L-glutamate [RHEA:24813]
Step 4 of 4: branched-chain-amino-acid transaminase (EC 2.6.1.42). Genes: ilvE (BN118_3688, A0A0T7CUB0)
  L-leucine + 2-oxoglutarate = 4-methyl-2-oxopentanoate + L-glutamate [RHEA:18321]
  L-valine + 2-oxoglutarate = 3-methyl-2-oxobutanoate + L-glutamate [RHEA:24813]
  L-isoleucine + 2-oxoglutarate = (S)-3-methyl-2-oxopentanoate + L-glutamate [RHEA:24801]

Pathway: L-leucine biosynthesis (amino-acid biosynthesis) in Bordetella pertussis 18323.
